A KEGG organism pathway
Organism: Microvirga ossetica (Prokaryotes > Bacteria > Alphaproteobacteria > Microvirga)
Genes are placed on KEGG's reference pathway by orthology. The organism may not use every step.

## Reaction sequence 1
(1) L-Serine => O-Acetyl-L-serine. L-Serine + Acetyl-CoA <=> O-Acetyl-L-serine + CoA (R00586, EC 2.3.1.30). Catalysed by serine O-acetyltransferase: BB934_20650.
(2) O-Acetyl-L-serine + Hydrogen sulfide => L-Cysteine. O-Acetyl-L-serine + Hydrogen sulfide <=> L-Cysteine + Acetate (R00897, EC 2.5.1.47). Catalysed by cysteine synthase: BB934_11035, BB934_21125, BB934_11435.

## Reaction sequence 2 (genes listed for only part of it)
(1) S,S-Dimethyl-beta-propiothetin => 3-(Methylthio)propanoate. Reaction R10333. No gene is listed for this step.
(2) 3-(Methylthio)propanoate => 3-(Methylthio)propanoyl-CoA. ATP + 3-(Methylthio)propanoate + CoA <=> AMP + Diphosphate + 3-(Methylthio)propanoyl-CoA (R10820, EC 6.2.1.44). Catalysed by 3-(methylthio)propionyl---CoA ligase: BB934_18815.
(3) 3-(Methylthio)propanoyl-CoA => 3-(Methylthio)acryloyl-CoA. 3-(Methylthio)propanoyl-CoA + Acceptor <=> 3-(Methylthio)acryloyl-CoA + Reduced acceptor (R11130, EC 1.3.99.41). Catalysed by 3-(methylsulfanyl)propanoyl-CoA dehydrogenase: BB934_05705, BB934_07655, BB934_36925.
(4) 3-(Methylthio)acryloyl-CoA => Methanethiol + Acetaldehyde. Reaction R10936. No gene is listed for this step.

## Further reactions
3'-Phosphoadenylyl sulfate => Adenylyl sulfate. 3'-Phosphoadenylyl sulfate + H2O <=> Adenylyl sulfate + Orthophosphate (R00508, EC 3.1.3.7). Catalysed by 3'(2'), 5'-bisphosphate nucleotidase: BB934_17750.
O-Succinyl-L-homoserine + Hydrogen sulfide => Succinate + L-Homocysteine. O-Succinyl-L-homoserine + Hydrogen sulfide <=> L-Homocysteine + Succinate (R01288, EC 2.5.1.48, 2.5.1.-). Catalysed by cystathionine gamma-synthase: BB934_14570; O-succinylhomoserine sulfhydrylase: BB934_08070.
Methanethiol => Hydrogen sulfide. Methanethiol + Oxygen + H2O <=> Hydrogen sulfide + Formaldehyde + Hydrogen peroxide (R01851, EC 1.8.3.4). Catalysed by methanethiol oxidase: BB934_29270.
Thiosulfate => Sulfite. Thiosulfate + Cyanide ion <=> Sulfite + Thiocyanate (R01931, EC 2.8.1.1). Catalysed by thiosulfate/3-mercaptopyruvate sulfurtransferase: sseA (BB934_25460).
L-Homoserine => O-Succinyl-L-homoserine. Succinyl-CoA + L-Homoserine <=> CoA + O-Succinyl-L-homoserine (R01777, EC 2.3.1.46). Catalysed by homoserine O-acetyltransferase/O-succinyltransferase: BB934_14500.
Alkanesulfonate => Sulfite. Alkanesulfonate + Reduced FMN + Oxygen <=> Aldehyde + FMN + Sulfite + H2O (R07210, EC 1.14.14.5). Catalysed by FMN reductase: BB934_02745, BB934_44830.
Methanesulfonic acid => Sulfite. Methanesulfonic acid + Reduced FMN + Oxygen <=> FMN + Sulfite + H2O + Formaldehyde (R10206, EC 1.14.14.34, 1.14.14.5). Catalysed by FMN reductase: BB934_02745, BB934_44830.

## Other genes on the map
BB934_17030: sulfonate ABC transporter substrate-binding protein [K15553]
BB934_06440: aliphatic sulfonate ABC transporter substrate-binding protein [K15553]
BB934_19415: ABC transporter substrate-binding protein [K15553]
BB934_17025: ABC transporter permease [K15554]
BB934_06450: ABC transporter permease [K15554]
BB934_19410: ABC transporter permease [K15554]
BB934_17020: nitrate/sulfonate/bicarbonate ABC transporter ATP-binding protein [K15555; EC 7.6.2.14]
BB934_19405: mannosyltransferase [K15555; EC 7.6.2.14]
BB934_06445: nitrate/sulfonate/bicarbonate ABC transporter ATP-binding protein [K15555; EC 7.6.2.14]

Name of this pathway: Sulfur metabolism - Microvirga ossetica
KEGG pathway moc00920
Class: Metabolism > Energy metabolism

Sulfur is an essential element for life and the metabolism of organic sulfur compounds plays an important role in the global sulfur cycle. Sulfur occurs in various oxidation states ranging from +6 in sulfate to -2 in sulfide (H2S). Sulfate reduction can occur in both an energy consuming assimilatory pathway and an energy producing dissimilatory pathway. The assimilatory pathway, which is found in a wide range of organisms, produces reduced sulfur compounds for the biosynthesis of S-containing amino acids and does not lead to direct excretion of sulfide. In the dissimilatory pathway, which is restricted to obligatory anaerobic bacterial and archaeal lineages, sulfate (or sulfur) is the terminal electron acceptor of the respiratory chain producing large quantities of inorganic sulfide. Both pathways start from the activation of sulfate by reaction with ATP to form adenylyl sulfate (APS). In the assimilatory pathway APS is converted to 3'-phosphoadenylyl sulfate (PAPS) and then reduced to sulfite, and sulfite is further reduced to sulfide by the assimilatory sulfite reductase. In the dissimilatory pathway APS is directly reduced to sulfite, and sulfite is further reduced to sulfide by the dissimilatory sulfite reductase. The capacity for oxidation of sulfur is quite widespread among bacteria and archaea, comprising phototrophs and chemolithoautotrophs. The SOX (sulfur-oxidation) system is a well-known sulfur oxidation pathway and is found in both photosynthetic and non-photosynthetic sulfur-oxidizing bacteria. Green sulfur bacteria and purple sulfur bacteria carry out anoxygenic photosynthesis with reduced sulfur compounds such as sulfide and elemental sulfur, as well as thiosulfate (in some species with the SOX system), as the electron donor for photoautotrophic growth. In some chemolithoautotrophic sulfur oxidizers (such as Thiobacillus denitrificans), it has been suggested that dissimilatory sulfur reduction enzymes operate in the reverse direction, forming a sulfur oxidation pathway from sulfite to APS and then to sulfate.

## Modules complete in this genome
Cysteine biosynthesis, serine => cysteine (M00021)
